Organism: Allopusillimonas soli. Proteins placed by automatic annotation (unreviewed entries).

Sub-pathway: glutaryl-CoA from L-lysine
Step 6 of 6: dihydrolipoyllysine-residue succinyltransferase (EC 2.3.1.61). Genes: odhB (H0A68_15940, A0A853FKB9)
  N(6)-[(R)-dihydrolipoyl]-L-lysyl-[protein] + succinyl-CoA = N(6)-[(R)-S(8)-succinyldihydrolipoyl]-L-lysyl-[protein] + CoA [RHEA:15213]

Pathway: L-lysine degradation via saccharopine pathway (amino-acid degradation) in Allopusillimonas soli.
